docetaxel pharmacodynamics pathway
Rattus rattus, Rat Genome Database Pathway Ontology annotations

The pathway of docetaxel-target interaction and of the biochemical or physiological responses to drug. Docetaxel  is used as a chemotherapeutic agent for the treatment of various cancers. Genetic variations can cause differences in the response of the organism to the drug.

Identifier: PW:0001770
Parent terms: is a docetaxel drug pathway
Evidence codes: ISO sequence orthology

Genes annotated directly: ISO from SMPDB (6):
Abcb1 Abcc1 Abcc2 Slco1b3 Tuba1b Tubb1
